EMBL GEMs Corynebacterium glyciniphilum AJ 3170: Fatty Acid Degradation
Organism: Corynebacterium glyciniphilum AJ 3170
3 reactions and 8 genes.
The model file names no subsystems; reactions are grouped by the subsystem or pathway that their identifiers have in BiGG, VMH, KEGG or MetaCyc, so a group may be only a fragment of its pathway.

reaction | equation | compartment | EC | gene rule | PMID
ACOAD1: Acyl-CoA dehydrogenase (butanoyl-CoA) | Crotonoyl-CoA + H+ + NADH => Butanoyl-CoA + NAD+ | cytosol | 1.3.99.2 | WP_038546331.1 or WP_038547545.1 or WP_038549336.1 or WP_038549505.1 | -
ACOAD2: Acyl-CoA dehydrogenase (hexanoyl-CoA) | H+ + Trans-Hex-2-enoyl-CoA + NADH => Hexanoyl-CoA (n-C6:0CoA) + NAD+ | cytosol | 1.3.1.44 | WP_038547545.1 or WP_038549336.1 | -
FACOAL140: Fatty acid  CoA ligase  tetradecanoate | ATP + CoA + Tetradecanoate (n-C14:0) => AMP + Diphosphate + Tetradecanoyl-CoA (n-C14:0CoA) | cytosol | - | WP_038549874.1 or WP_038549896.1 or WP_038550488.1 or WP_081803957.1 | -

Genes: WP_038546331.1, WP_038547545.1, WP_038549336.1, WP_038549505.1, WP_038549874.1, WP_038549896.1, WP_038550488.1, WP_081803957.1